# Lipid metabolism > phytosterol biosynthesis > plant sterol pathway > sterol delta14 reductase

Organism: Beta vulgaris
Source: MapMan bin assignment (PLAZA 5.0)

Genes assigned to this bin (1):
- EL10Ac7g16996

Identifier: 5.5.1.3
Parent bin: Lipid metabolism > phytosterol biosynthesis > plant sterol pathway
